Porphyrin metabolism - Vibrio chaetopteri
KEGG pathway vck00860
Organism: Vibrio chaetopteri (Prokaryotes > Bacteria > other Gammaproteobacteria > Vibrio)
Derived from the reference map by orthology, which does not show that the pathway is active here.
Class: Metabolism > Metabolism of cofactors and vitamins

[Heme biosynthesis, plants and bacteria, glutamate => heme (module M00121, complete in this genome)]
1. L-Glutamate => L-Glutamyl-tRNA(Glu). tRNA(Glu) + L-Glutamate + ATP <=> L-Glutamyl-tRNA(Glu) + Diphosphate + AMP (R05578, EC 6.1.1.17). Catalysed by glutamyl-tRNA synthetase: gltX (PG915_12940).
2. L-Glutamyl-tRNA(Glu) => (S)-4-Amino-5-oxopentanoate. L-Glutamyl-tRNA(Glu) + NADPH + H+ <=> (S)-4-Amino-5-oxopentanoate + tRNA(Glu) + NADP+ (R04109, EC 1.2.1.70). Catalysed by glutamyl-tRNA reductase: hemA (PG915_04825).
3. (S)-4-Amino-5-oxopentanoate => 5-Aminolevulinate. 5-Aminolevulinate <=> (S)-4-Amino-5-oxopentanoate (R02272, EC 5.4.3.8). Catalysed by glutamate-1-semialdehyde 2,1-aminomutase: hemL (PG915_03190), PG915_22485.
4. 5-Aminolevulinate => Porphobilinogen. 2 5-Aminolevulinate <=> Porphobilinogen + 2 H2O (R00036, EC 4.2.1.24). Catalysed by porphobilinogen synthase: hemB (PG915_00110).
5. Porphobilinogen => Hydroxymethylbilane. 4 Porphobilinogen + H2O <=> Hydroxymethylbilane + 4 Ammonia (R00084, EC 2.5.1.61). Catalysed by hydroxymethylbilane synthase: hemC (PG915_01270).
6. Hydroxymethylbilane => Uroporphyrinogen III. Hydroxymethylbilane <=> Uroporphyrinogen III + H2O (R03165, EC 4.2.1.75). Catalysed by uroporphyrinogen-III synthase: PG915_01265.
7. Uroporphyrinogen III => Coproporphyrinogen III. Uroporphyrinogen III <=> Coproporphyrinogen III + 4 CO2 (R03197, EC 4.1.1.37). Catalysed by uroporphyrinogen decarboxylase: hemE (PG915_01595).
8. Coproporphyrinogen III => Protoporphyrinogen IX. Coproporphyrinogen III + Oxygen <=> Protoporphyrinogen IX + 2 CO2 + 2 H2O (R03220, EC 1.3.3.3). Catalysed by coproporphyrinogen III oxidase: hemF (PG915_01010). Alternatively: Coproporphyrinogen III + 2 S-Adenosyl-L-methionine <=> Protoporphyrinogen IX + 2 CO2 + 2 L-Methionine + 2 5'-Deoxyadenosine (R06895, EC 1.3.98.3). Catalysed by oxygen-independent coproporphyrinogen III oxidase: hemN (PG915_01460).
9. Protoporphyrinogen IX => Protoporphyrin. Protoporphyrinogen IX + 3 Quinone <=> Protoporphyrin + 3 Hydroquinone (R09489, EC 1.3.5.3). Catalysed by menaquinone-dependent protoporphyrinogen oxidase: hemG (PG915_00625).
10. Protoporphyrin => Heme. Protoporphyrin + Fe2+ <=> Heme + 2 H+ (R00310, EC 4.98.1.1). Catalysed by protoporphyrin/coproporphyrin ferrochelatase: hemH (PG915_12700).

[Cobalamin biosynthesis, cobyrinate a,c-diamide => cobalamin (module M00122, complete in this genome)]
1. Cob(II)yrinate a,c diamide => Adenosyl cobyrinate a,c diamide. 2 ATP + 2 Cob(II)yrinate a,c diamide + [Reduced NADPH---hemoprotein reductase] <=> 2 Triphosphate + 2 Adenosyl cobyrinate a,c diamide + [Oxidized NADPH---hemoprotein reductase] (R12184, EC 2.5.1.17). Catalysed by cob(I)alamin adenosyltransferase: cobO (PG915_05240).
2. Adenosyl cobyrinate a,c diamide => Adenosyl cobyrinate hexaamide. Adenosyl cobyrinate a,c diamide + 4 L-Glutamine + 4 ATP + 4 H2O <=> Adenosyl cobyrinate hexaamide + 4 L-Glutamate + 4 Orthophosphate + 4 ADP (R05225, EC 6.3.5.10). Catalysed by adenosylcobyric acid synthase: PG915_23175.
3. Adenosyl cobyrinate hexaamide => Adenosyl cobinamide. ATP + Adenosyl cobyrinate hexaamide + (R)-1-Aminopropan-2-ol <=> ADP + Orthophosphate + Adenosyl cobinamide (R07302, EC 6.3.1.10). Catalysed by adenosylcobinamide-phosphate synthase: PG915_03380.
4. Adenosyl cobinamide => Adenosyl cobinamide phosphate. Adenosyl cobinamide + ATP <=> Adenosyl cobinamide phosphate + ADP (R05221, EC 2.7.1.156). Catalysed by adenosylcobinamide kinase / adenosylcobinamide-phosphate guanylyltransferase: cobU (PG915_09825). Alternatively: Adenosyl cobinamide + GTP <=> Adenosyl cobinamide phosphate + GDP (R06558, EC 2.7.1.156). Catalysed by adenosylcobinamide kinase / adenosylcobinamide-phosphate guanylyltransferase: cobU.
Alternative to steps 3-4: Adenosyl cobyrinate hexaamide => Adenosyl cobinamide phosphate. Adenosyl cobyrinate hexaamide + D-1-Aminopropan-2-ol O-phosphate + ATP <=> Adenosyl cobinamide phosphate + ADP + Orthophosphate (R06529, EC 6.3.1.10). Catalysed by adenosylcobinamide-phosphate synthase: PG915_03380.
5. Adenosyl cobinamide phosphate => Adenosine-GDP-cobinamide. Adenosyl cobinamide phosphate + GTP <=> Adenosine-GDP-cobinamide + Diphosphate (R05222, EC 2.7.7.62). Catalysed by adenosylcobinamide kinase / adenosylcobinamide-phosphate guanylyltransferase: cobU.
6. New starting compound: Dimethylbenzimidazole => N1-(5-Phospho-alpha-D-ribosyl)-5,6-dimethylbenzimidazole. Nicotinate D-ribonucleotide + Dimethylbenzimidazole <=> Nicotinate + N1-(5-Phospho-alpha-D-ribosyl)-5,6-dimethylbenzimidazole + H+ (R04148, EC 2.4.2.21). Catalysed by nicotinate-nucleotide--dimethylbenzimidazole phosphoribosyltransferase: cobT (PG915_09835).
7. N1-(5-Phospho-alpha-D-ribosyl)-5,6-dimethylbenzimidazole => alpha-Ribazole. N1-(5-Phospho-alpha-D-ribosyl)-5,6-dimethylbenzimidazole + H2O <=> alpha-Ribazole + Orthophosphate (R04594, EC 3.1.3.73). Catalysed by alpha-ribazole phosphatase: PG915_09820.
8. Adenosine-GDP-cobinamide + alpha-Ribazole => Cobamide coenzyme. Cobamide coenzyme + GMP <=> Adenosine-GDP-cobinamide + alpha-Ribazole (R05223, EC 2.7.8.26). Catalysed by adenosylcobinamide-GDP ribazoletransferase: PG915_09830.

[Siroheme biosynthesis, glutamyl-tRNA => siroheme (module M00846, partly present)]
1. L-Glutamyl-tRNA(Glu) => (S)-4-Amino-5-oxopentanoate. Reaction R04109 (hemA), as in step 2 of module M00121.
2. (S)-4-Amino-5-oxopentanoate => 5-Aminolevulinate. Reaction R02272 (hemL, PG915_22485), as in step 3 of module M00121.
3. 5-Aminolevulinate => Porphobilinogen. Reaction R00036 (hemB), as in step 4 of module M00121.
4. Porphobilinogen => Hydroxymethylbilane. Reaction R00084 (hemC), as in step 5 of module M00121.
5. Hydroxymethylbilane => Uroporphyrinogen III. Reaction R03165 (PG915_01265), as in step 6 of module M00121.
6. Uroporphyrinogen III => Precorrin 2. 2 S-Adenosyl-L-methionine + Uroporphyrinogen III <=> 2 S-Adenosyl-L-homocysteine + Precorrin 2 (R03194, EC 2.1.1.107). Catalysed by uroporphyrin-III C-methyltransferase: cobA (PG915_08100), cobA (PG915_11560), cobA (PG915_15210); uroporphyrin-III C-methyltransferase: PG915_01260.
7. Precorrin 2 => Sirohydrochlorin. Precorrin 2 + NAD+ <=> Sirohydrochlorin + NADH + H+ (R03947, EC 1.3.1.76). Catalysed by precorrin-2 dehydrogenase: PG915_08540.
8. Sirohydrochlorin => Siroheme. Reaction R02864. No gene is listed for this step.

[Further reactions]
Hydrogenobyrinate a,c diamide => Cob(II)yrinate a,c diamide. Hydrogenobyrinate a,c diamide + Cobalt ion + ATP + H2O <=> Cob(II)yrinate a,c diamide + Orthophosphate + ADP + H+ (R05227, EC 6.6.1.2). Catalysed by cobaltochelatase CobS: PG915_24175.
Coproporphyrin III => Fe-coproporphyrin III. Fe-coproporphyrin III + 2 H+ <=> Coproporphyrin III + Fe2+ (R11329, EC 4.99.1.9). Catalysed by protoporphyrin/coproporphyrin ferrochelatase: hemH.
Cob(I)yrinate a,c diamide => Adenosyl cobyrinate a,c diamide. Cob(I)yrinate a,c diamide + ATP <=> Adenosyl cobyrinate a,c diamide + Triphosphate (R05220, EC 2.5.1.17). Catalysed by cob(I)alamin adenosyltransferase: cobO.
Uroporphyrinogen I => Coproporphyrinogen I. Uroporphyrinogen I <=> Coproporphyrinogen I + 4 CO2 (R04972, EC 4.1.1.37). Catalysed by uroporphyrinogen decarboxylase: hemE.
Fe2+ => Fe3+. Oxygen + 4 Fe2+ + 4 H+ <=> 4 Fe3+ + 2 H2O (R00078, EC 1.16.3.1). Catalysed by bacterioferritin: bfr (PG915_15380).
Heme => Heme O. Heme + H2O + trans,trans-Farnesyl diphosphate <=> Heme O + Diphosphate (R07411, EC 2.5.1.141). Catalysed by heme o synthase: cyoE (PG915_20865).
Heme => Biliverdin-IX-delta + Fe2+. Heme + 3 Reduced acceptor + 3 Oxygen <=> Biliverdin-IX-delta + CO + Fe2+ + 3 Acceptor + 3 H2O (R11816, EC 1.14.99.58). Catalysed by heme oxygenase (biliverdin-IX-beta and delta-forming): hutZ (PG915_16625).
Heme => Biliverdin-IX-beta + Fe2+. Heme + 3 Reduced acceptor + 3 Oxygen <=> Biliverdin-IX-beta + CO + Fe2+ + 3 Acceptor + 3 H2O (R11817, EC 1.14.99.58). Catalysed by heme oxygenase (biliverdin-IX-beta and delta-forming): hutZ.
Cob(I)alamin => Cobamide coenzyme. ATP + Cob(I)alamin <=> Triphosphate + Cobamide coenzyme (R01492, EC 2.5.1.17). Catalysed by cob(I)alamin adenosyltransferase: cobO.
Cobinamide => Adenosyl cobinamide. ATP + Cobinamide <=> Triphosphate + Adenosyl cobinamide (R07268, EC 2.5.1.17). Catalysed by cob(I)alamin adenosyltransferase: cobO.

[Other genes on the map]
PG915_20860: heme

[Modules complete in this genome]
Heme biosynthesis, plants and bacteria, glutamate => heme (M00121)
Cobalamin biosynthesis, cobyrinate a,c-diamide => cobalamin (M00122)
